Protoporphyrin-IX biosynthesis in Tepidiphilus thermophilus

Class: Porphyrin-containing compound metabolism. Proteins placed by automatic annotation (unreviewed entries).

Sub-pathway: 5-aminolevulinate from L-glutamyl-tRNA(Glu)
Step 1 of 2: glutamyl-tRNA reductase (EC 1.2.1.70). Genes: hemA (Ga0061068_10812, A0A0K6IWI2)
  (S)-4-amino-5-oxopentanoate + tRNA(Glu) + NADP(+) = L-glutamyl-tRNA(Glu) + NADPH + H(+) [RHEA:12344]
Step 2 of 2: glutamate-1-semialdehyde 2,1-aminomutase (EC 5.4.3.8). Genes: hemL (Ga0061068_10923, A0A0K6IX32)
  (S)-4-amino-5-oxopentanoate = 5-aminolevulinate [RHEA:14265]

Sub-pathway: coproporphyrinogen-III from 5-aminolevulinate
Step 1 of 4: porphobilinogen synthase (EC 4.2.1.24). Genes: Ga0061068_10829 (A0A0K6IVY3)
  2 5-aminolevulinate = porphobilinogen + 2 H2O + H(+) [RHEA:24064]
Step 2 of 4: hydroxymethylbilane synthase (EC 2.5.1.61). Genes: hemC (Ga0061068_11170, A0A0K6IWS1)
  4 porphobilinogen + H2O = hydroxymethylbilane + 4 NH4(+) [RHEA:13185]
Step 3 of 4: uroporphyrinogen-III synthase (EC 4.2.1.75). Genes: Ga0061068_11171 (A0A0K6IXG4)
  hydroxymethylbilane = uroporphyrinogen III + H2O [RHEA:18965]
Step 4 of 4: uroporphyrinogen decarboxylase (EC 4.1.1.37). Genes: hemE (Ga0061068_103106, A0A0K6ITC0)
  uroporphyrinogen III + 4 H(+) = coproporphyrinogen III + 4 CO2 [RHEA:19865]

Sub-pathway: protoporphyrinogen-IX from coproporphyrinogen-III (AdoMet route)
Step 1 of 1: coproporphyrinogen dehydrogenase (EC 1.3.98.3). Genes: Ga0061068_10582 (A0A0K6IVV9)
  coproporphyrinogen III + 2 S-adenosyl-L-methionine = protoporphyrinogen IX + 2 5'-deoxyadenosine + 2 L-methionine + 2 CO2 [RHEA:15425]

Sub-pathway: protoporphyrinogen-IX from coproporphyrinogen-III (O2 route)
Step 1 of 1: coproporphyrinogen oxidase (EC 1.3.3.3). Genes: hemF (Ga0061068_101206, A0A0K6IPT0)
  coproporphyrinogen III + O2 + 2 H(+) = protoporphyrinogen IX + 2 CO2 + 2 H2O [RHEA:18257]

Sub-pathway: protoporphyrin-IX from protoporphyrinogen-IX
Step 1 of 1. Genes: Ga0061068_102152 (A0A0K6IRT5)
  protoporphyrinogen IX + 3 A = protoporphyrin IX + 3 AH2 [RHEA:62000]
